Ubiquinone biosynthesis in Croceibacterium mercuriale

Class: Cofactor biosynthesis. Proteins placed by automatic annotation (unreviewed entries).

Member: 4-hydroxybenzoate polyprenyltransferase (EC 2.5.1.39). Genes: ubiA (PK98_01640, A0A0B2BVG6)
  all-trans-octaprenyl diphosphate + 4-hydroxybenzoate = 4-hydroxy-3-(all-trans-octaprenyl)benzoate + diphosphate [RHEA:27782]
Member: 2-methoxy-6-polyprenyl-1,4-benzoquinol methylase (EC 2.1.1.201); demethylmenaquinone methyltransferase (EC 2.1.1.163). Genes: ubiE (PK98_09825, A0A0B2BWY5)
  a 2-methoxy-6-(all-trans-polyprenyl)benzene-1,4-diol + S-adenosyl-L-methionine = a 5-methoxy-2-methyl-3-(all-trans-polyprenyl)benzene-1,4-diol + S-adenosyl-L-homocysteine + H(+) [RHEA:28286]
  a 2-demethylmenaquinol + S-adenosyl-L-methionine = a menaquinol + S-adenosyl-L-homocysteine + H(+) [RHEA:42640]
Member: 3-demethylubiquinol 3-O-methyltransferase (EC 2.1.1.64); 2-polyprenyl-6-hydroxyphenol methylase (EC 2.1.1.222). Genes: ubiG (PK98_14385, A0A0B2BYT4)
  a 3-demethylubiquinol + S-adenosyl-L-methionine = a ubiquinol + S-adenosyl-L-homocysteine + H(+) [RHEA:44380]
  a 3-(all-trans-polyprenyl)benzene-1,2-diol + S-adenosyl-L-methionine = a 2-methoxy-6-(all-trans-polyprenyl)phenol + S-adenosyl-L-homocysteine + H(+) [RHEA:31411]
Member: 3-demethoxyubiquinol 3-hydroxylase (EC 1.14.99.60). Genes: coq7 (PK98_13020, A0A0B2BYB2)
  a 5-methoxy-2-methyl-3-(all-trans-polyprenyl)benzene-1,4-diol + AH2 + O2 = a 3-demethylubiquinol + A + H2O [RHEA:50908]
Other members. Genes: PK98_09820 (A0A0B2BSH1), PK98_11895 (A0A0B2BTA4), PK98_00875 (A0A0B2BZN4)
